Organism: Oryza brachyantha
Source: MapMan bin assignment (PLAZA 5.0)

Genes assigned to this bin (1):
- LOC102700368 (DNA-(apurinic or apyrimidinic site) endonuclease 2)

MapMan bin: DNA damage response > base excision repair (BER) > apurinic/apyrimidinic (AP) endonuclease activities > AP-endonuclease (APE2)
Identifier: 14.5.10.2
Parent bin: DNA damage response > base excision repair (BER) > apurinic/apyrimidinic (AP) endonuclease activities
